N(7)-methylguanine-tRNA biosynthesis in Clupea harengus

Class: tRNA modification. Proteins placed by automatic annotation (unreviewed entries).

Member: tRNA (guanine(46)-N(7))-methyltransferase (EC 2.1.1.33). Genes: mettl1 (A0A6P3W755)
  guanosine(46) in tRNA + S-adenosyl-L-methionine = N(7)-methylguanosine(46) in tRNA + S-adenosyl-L-homocysteine [RHEA:42708]
Other members. Genes: wdr4 (A0A6P8GAN8)
